Organism: Actinotignum schaalii FB123-CNA-2. Proteins placed by automatic annotation (unreviewed entries).

Sub-pathway: dUMP from dCTP
Step 1 of 1: dCTP deaminase (dUMP-forming) (EC 3.5.4.30). Genes: dcd (HMPREF9237_00230, S2VML9)
  dCTP + 2 H2O = dUMP + NH4(+) + diphosphate [RHEA:19205]

Pathway: dUMP biosynthesis (pyrimidine metabolism) in Actinotignum schaalii FB123-CNA-2.
